Gibberellin biosynthesis I (non C-3, non C-13 hydroxylation)

Organism: Corchorus olitorius
Source: Plant Reactome R-COL-1119625; GO: gibberellin biosynthetic process (GO:0009686)

Inferred computationally, by protein orthology, from the curated rice pathway; names of forms and residue numbers follow that pathway's proteins.

Parent pathway: Hormone signaling, transport, and metabolism

Steps in order:

Step 1. GA12+O2+alpha-ketoglutarate->GA15+CO2+succinate
Inputs: GA12 + O2 + 2OG
Outputs: GA15 + CO2 + SUCCA
Location: cytosol
Where:
  GA12 = gibberellin A12
  2OG = 2-oxoglutarate(2-)
  GA15 = gibberellin A15 (diacid form)
  SUCCA = succinate(2-)
Leads to: step 2

Step 2. GA15+alpha-ketoglutarate+O2->GA24+succinate+CO2+H2O
Inputs: GA15 + 2OG + O2
Outputs: GA24 + SUCCA + CO2 + H2O
Location: cytosol
Enzyme or catalyst: gibberellin 20-oxidase, 2-oxoglutarate-dependent dioxygenase activity (EC 1.14.11)
Where:
  GA24 = gibberellin A24
  gibberellin 20-oxidase = any of Homologues of gibberellin 2-beta-dioxygenase 7 (LOC_OS07G01340.1), A0A1R3GJK4
  Homologues of gibberellin 2-beta-dioxygenase 7 (LOC_OS07G01340.1) = any of A0A1R3J6I6, A0A1R3J6I4, A0A1R3J6J5
Leads to: step 4, step 3

Step 3. GA24+O2+alpha-ketoglutarate->GA9+CO2+succinate
Inputs: GA24 + O2 + 2OG
Outputs: GA9 + CO2 + SUCCA
Location: cytosol
Where:
  GA9 = gibberellin A9

Step 4. GA24+O2+alpha-ketoglutarate->GA25+CO2+succinate
Inputs: GA24 + O2 + 2OG
Outputs: GA25 + CO2 + SUCCA
Location: cytosol
Where:
  GA25 = gibberellin A25

Participating genes (4): A0A1R3GJK4, A0A1R3J6I4, A0A1R3J6I6, A0A1R3J6J5